L-ascorbate biosynthesis in Neolecta irregularis DAH-3

Class: Cofactor biosynthesis. Proteins placed by automatic annotation (unreviewed entries).

Member: D-arabinono-1,4-lactone oxidase (EC 1.1.3.37). Genes: NEOLI_000265 (A0A1U7LV75)
  D-arabinono-1,4-lactone + O2 = dehydro-D-arabinono-1,4-lactone + H2O2 + H(+) [RHEA:23756]
